A KEGG organism pathway
Organism: Tolumonas auensis (Prokaryotes > Bacteria > other Gammaproteobacteria > Tolumonas)
Genes are placed on KEGG's reference pathway by orthology. The organism may not use every step.

## Interactions and regulation (reference wiring, genes placed by orthology)
  Key: -> activation, -| inhibition, => induced expression, =| repressed expression, --- binding, -+- dissociation, ..> indirect effect, -/- lost interaction, ... state change.
  Tola_0662 [iscS]/Tola_2019 [iscS] -> Tola_1307 [TST]
  Tola_0662 [iscS]/Tola_2019 [iscS] -> Tola_0018 [tusA]
  Tola_0018 [tusA] -> Tola_2780 [tusD]
  Tola_2780 [tusD] -> Tola_2779 [tusC]; Tola_1217 [tusE]
  Tola_1217 [tusE] -> Tola_2325 [mnmA] (binding/association)
  Tola_1756 [moaD] --- Tola_1761 [moeB]
  Tola_1756 [moaD] -> Tola_1755 [MOCS2B]
  Tola_0662 [iscS]/Tola_2019 [iscS] -> Tola_1761 [moeB]
  Tola_2778 [tusB] -> Tola_2779 [tusC]
  Tola_0662 [iscS]/Tola_2019 [iscS] -> Tola_2502 [thiI]
  Tola_2502 [thiI] --- Tola_1076 [thiF]
  Tola_1077 [thiS] -> Tola_1076 [thiF]

## Genes
  Tola_2325: tRNA-uridine 2-sulfurtransferase [K00566; EC 2.8.1.13]
  Tola_1307: thiosulfate/3-mercaptopyruvate sulfurtransferase [K01011; EC 2.8.1.1, 2.8.1.2]
  Tola_1076: sulfur carrier protein ThiS adenylyltransferase [K03148; EC 2.7.7.73]
  Tola_2502: tRNA uracil 4-sulfurtransferase [K03151; EC 2.8.1.4]
  Tola_1077: sulfur carrier protein [K03154]
  Tola_1755: molybdopterin biosynthesis MoaE protein [K03635; EC 2.8.1.12]
  Tola_1756: sulfur-carrier protein [K03636]
  Tola_1757: molybdenum cofactor biosynthesis protein C [K03637; EC 4.6.1.17]
  Tola_1758: molybdenum cofactor biosynthesis protein B [K03638; EC 2.7.7.75]
  Tola_1760: molybdenum cofactor biosynthesis protein A [K03639; EC 4.1.99.22]
  Tola_0018: tRNA 2-thiouridine synthesizing protein A [K04085; EC 2.8.1.-]
  Tola_0662: cysteine desulfurase NifS [K04487; EC 2.8.1.7]
  Tola_2019: cysteine desulfurase IscS [K04487; EC 2.8.1.7]
  Tola_2780: tRNA 2-thiouridine synthesizing protein D [K07235; EC 2.8.1.-]
  Tola_2779: tRNA 2-thiouridine synthesizing protein C [K07236]
  Tola_2778: tRNA 2-thiouridine synthesizing protein B [K07237]
  Tola_1217: tRNA 2-thiouridine synthesizing protein E [K11179; EC 2.8.1.-]
  Tola_1761: molybdopterin-synthase adenylyltransferase [K21029; EC 2.7.7.80]

The pathway described above: Sulfur relay system - Tolumonas auensis
KEGG pathway tau04122
Class: Genetic Information Processing > Folding, sorting and degradation
